# Neuroactive ligand-receptor interaction - Balearica regulorum gibbericeps (East African grey crowned-crane)
KEGG pathway breg04080
Organism: Balearica regulorum gibbericeps (East African grey crowned-crane) (Eukaryotes > Animals > Birds > other Neoaves)
Derived from the reference map by orthology, which does not show that the pathway is active here.
Class: Environmental Information Processing > Signaling molecules and interaction

[Interactions and regulation (reference wiring, genes placed by orthology)]
Acetylcholine activates CHRM2 group (CHRM2, CHRM3, CHRM4, CHRM5).
L-Adrenaline/L-Noradrenaline activates ADRA1A group (ADRA1A, ADRA1B, ADRA1D, ADRA2A, ADRA2C, ADRB2).
Dopamine activates DRD1 group (DRD1, DRD2, DRD3, DRD4, DRD5, 104637439 [DRD5], 104638389 [DRD5]).
GHRL activates GHSR/104637869 [GHSR].
F2 group (F2, GZMA, 104632159 [PRSS1_2_3], 104631817 [PRSS1_2_3], 104641632 [PLG], 104641633 [PLG], 104633746 [CTSG]) activates F2R group (F2R, F2RL1, F2RL2, F2RL3).
UTS2/UTS2B activates UTS2R/104635983 [UTS2R].
Anandamide/2-Arachidonoylglycerol activates CNR1/CNR2.
2-Acetyl-1-alkyl-sn-glycero-3-phosphocholine activates PTAFR.
IAPP/104631337 [CALC] activates CALCR/CALCRL.
CRH/UCN3 activates CRHR1/CRHR2.
Calcitonin activates CALCR/CALCRL.
LYPD6/LYPD6B activates CHRNA1 group (CHRNA1, CHRNA2, CHRNA3, CHRNA4, CHRNA5, CHRNA6, CHRFAM7A, CHRNA9, CHRNB3, CHRNB4, CHRND, CHRNG, 104637168 [CHRNA7], 104643557 [CHRNA10]).
N-Acetylaspartylglutamate activates GRIN1 group (GRIN1, GRIN2A, GRIN2B, GRIN3A).
4-Aminobutanoate activates GABRA1 group (GABRA1, GABRA6, GABRA5, GABRA4, GABRA2, GABRB2, GABRB3, GABRD, GABRG1, GABRG3, GABRG2, GABRP, GABRR2, GABRR1, GABRR3, 104639917 [GABRA], 104630546 [GABRE], 104637928 [GABRP], 104642399 [GABRQ]).
Acetylcholine activates CHRNA1 group.
Serotonin activates HTR1A group (HTR1A, HTR1F, HTR1E, HTR1D, HTR1B, HTR2C, HTR2A, HTR2B, HTR4, HTR5A, HTR6, HTR7, 104629322 [HTR5], 104643108 [HTR7]).
Histamine activates HRH1 group (HRH1, HRH2, HRH3, 104631442 [HRH2], 104629410 [HRH3], 104641789 [HRH3]).
Tyramine/Tryptamine/Octopamine activates TAAR1/TAAR5/TAAR2.
MLN activates MLNR.
NMU activates NMUR1/NMUR2.
NPVF activates NPFFR1/NPFFR2.
PRLH activates PRLHR/104633991 [PRLHR].
PMCH activates MCHR2/104641040 [MCHR1]/104641907 [MCHR1].
GNRH1 activates GNRHR.
TRH activates TRHR/104631977 [TRHR].
GCG/104634302 [GCG] activates GLP1R/GLP2R.
ATP/UTP/ADP activates P2RX1 group (P2RX1, P2RX4, P2RX5, P2RX7, P2RX6).
L-Glutamate activates GRIA1 group (GRIA1, GRIA2, GRIA3, GRIA4, GRIK1, GRIK4, GRID2, GRIN1, GRIN2A, GRIN2B, GRIN3A).
L-Aspartate activates GRIA1 group.
L-Cysteate activates GRIA1 group.
L-Homocysteic acid activates GRIA1 group.
104632779 [AGT] activates AGTR1/AGTR2.
NPY activates NPY1R group (NPY1R, NPY2R, NPY5R, GPR83, 104636382 [NPY2R], 104638185 [NPY4R], 104641362 [NPY6R], 104636710 [GPR83], 104639454 [GPR83]).
NPS activates NPSR1.
FSHB/CGA activates FSHR.
CGA activates LHCGR.
TSHB/CGA activates TSHR.
GPHB5 activates TSHR.
Melatonin activates GPR50/MTNR1A/MTNR1B.
1-Acyl-sn-glycerol 3-phosphate activates LPAR4 group (LPAR4, LPAR1, LPAR2, LPAR3).
PTH activates PTH1R/104639040 [PTH1R].
Glycine activates GLRA1/GLRA3/GLRB.
beta-Alanine activates GLRA1/GLRA3/GLRB.
Taurine activates GLRA1/GLRA3/GLRB.
N-Arachidonyldopamine activates TRPV1.
GRP activates NMBR/GRPR/BRS3.
KNG1 activates BDKRB1/BDKRB2.
C3 activates C3AR1.
Bombesin activates NMBR/GRPR/BRS3.
PENK activates OPRD1 group (OPRD1, OPRK1, OPRM1, OPRL1).
Morphine activates OPRD1 group.
Endomorphin-1/Endomorphin-2 activates OPRD1 group.
Prostaglandin E2 activates PTGER3/PTGER4.
Sphingosine 1-phosphate/Sphinganine 1-phosphate activates S1PR1 group (S1PR1, S1PR3, S1PR2, S1PR4).
Leukotriene B4 activates 104641350 [LTB4R1].
VIP activates VIPR1 group (VIPR1, VIPR2, 104633697 [VIPR1], 104639448 [VIPR1]).
N-Oleoyldopamine activates TRPV1.
Anandamide activates TRPV1.
Porphyrin activates TSPO/TSPO2.
Palmitoylethanolamide activates TRPV1.
C5 activates C5AR1.
CCK activates CCKAR.
OXT activates OXTR.
SST/CORT activates SSTR1 group (SSTR1, SSTR2, SSTR3, SSTR5).
HCRT activates HCRTR2.
Prostaglandin F2alpha activates PTGFR.
Thromboxane A2 activates TBXA2R.
104632779 [AGT] activates MAS1.
INSL5 activates RXFP1/RXFP3.
L-Glutamate/L-Aspartate/L-Cysteate activates GRM1 group (GRM1, GRM2, GRM7, GRM8, 104634785 [GRM3]).
104633778 [GH] activates GHR.
Cortisol activates NR3C1/104640551 [NR3C1].
Triiodothyronine/Thyroxine activates THRB.
EDN1/EDN2 activates EDNRA/EDNRB/104643156 [EDNRB].
GAL activates GALR1 group (GALR1, GALR2, GALR3, 104634608 [GALR1], 104631291 [GALR2]).
TAC1 activates TACR1.
TAC1 activates TACR2.
Adenosine activates ADORA1 group (ADORA1, ADORA2A, ADORA2B, ADORA3, 104631119 [ADORA3]).
ATP/UTP/ADP activates P2RY2 group (P2RY2, P2RY1, P2RY4, P2RY6, LPAR6, P2RY10, LPAR4, P2RY14, P2RY8, P2RY13, 104637002 [P2RY1], 104640290 [LPAR6], 104638458 [P2RY10], 104634699 [CXCR8], 104634707 [CXCR8]).
Leukotriene C4/Leukotriene D4/Leukotriene E4 activates CYSLTR1/CYSLTR2.
4-Aminobutanoate activates GABBR1/GPR156.
PRL activates PRLR/104637087 [PRLR].
Progesterone activates PAQR6.
Progesterone activates TMEM97.

[Genes]
CHRM2 (104643354): muscarinic acetylcholine receptor M2 [K04130]
CHRM3 (104643921): muscarinic acetylcholine receptor M3 [K04131]
CHRM4 (104634336): muscarinic acetylcholine receptor M4 [K04132]
CHRM5 (104634246): muscarinic acetylcholine receptor M5 [K04133]
ADRA1A (104634216): alpha-1A adrenergic receptor [K04135]
ADRA1B (104640971): alpha-1B adrenergic receptor [K04136]
ADRA1D (104636406): LOW QUALITY PROTEIN: alpha-1D adrenergic receptor [K04137]
ADRA2A (104630319): alpha-2A adrenergic receptor [K04138]
ADRA2C (104631342): alpha-2C adrenergic receptor [K04140]
ADRB2 (104636747): beta-2 adrenergic receptor [K04142]
DRD1 (104635565): D(1A) dopamine receptor [K04144]
DRD2 (104629198): D(2) dopamine receptor isoform X1 [K04145]
DRD3 (104634337): D(3) dopamine receptor [K04146]
DRD4 (104637078): D(4) dopamine receptor [K04147]
104637439: D(1) dopamine receptor-like [K05840]
104638389: LOW QUALITY PROTEIN: D(1)-like dopamine receptor [K05840]
DRD5 (104631582): D(1B) dopamine receptor [K05840]
HRH1 (104637065): histamine H1 receptor [K04149]
HRH2 (104640648): histamine H2 receptor [K04150]
104631442: octopamine receptor-like [K04150]
HRH3 (104629892): histamine H3 receptor [K04151]
104629410: histamine H3 receptor-like [K04151]
104641789: histamine H3 receptor-like [K04151]
HTR1A (104641204): 5-hydroxytryptamine receptor 1A [K04153]
HTR1F (104630079): 5-hydroxytryptamine receptor 1F [K04153]
HTR1E (104634743): 5-hydroxytryptamine receptor 1E [K04153]
HTR1D (104629163): 5-hydroxytryptamine receptor 1D [K04153]
HTR1B (104630782): 5-hydroxytryptamine receptor 1B [K04153]
HTR2C (104637120): 5-hydroxytryptamine receptor 2C isoform X1 [K04157]
HTR2A (104630210): 5-hydroxytryptamine receptor 2A [K04157]
HTR2B (104630943): 5-hydroxytryptamine receptor 2B [K04157]
HTR4 (104634594): 5-hydroxytryptamine receptor 4 [K04160]
HTR5A (104629239): 5-hydroxytryptamine receptor 5A [K04161]
104629322: 5-hydroxytryptamine receptor 5A-like [K04161]
HTR6 (104637825): 5-hydroxytryptamine receptor 6 [K04162]
HTR7 (104642051): 5-hydroxytryptamine receptor 7-like [K04163]
104643108: 5-hydroxytryptamine receptor 7-like [K04163]
TAAR1 (104637470): trace amine-associated receptor 1 [K05051]
TAAR5 (104637471): trace amine-associated receptor 5 [K05051]
TAAR2 (104637472): trace amine-associated receptor 2 [K05051]
104632779: angiotensinogen-like [K09821]
AGTR1 (104631598): type-1 angiotensin II receptor [K04166]
AGTR2 (104640407): type-2 angiotensin II receptor [K04167]
GRP (104637778): gastrin-releasing peptide [K05224]
NMBR (104633617): neuromedin-B receptor [K04168]
GRPR (104633201): gastrin-releasing peptide receptor [K04169]
BRS3 (104641858): bombesin receptor subtype-3 [K04170]
KNG1 (104643218): kininogen-1 [K03898]
BDKRB1 (104637781): LOW QUALITY PROTEIN: B1 bradykinin receptor [K03915]
BDKRB2 (104637782): B2 bradykinin receptor [K03916]
C3 (104631707): complement C3 [K03990]
C3AR1 (104638596): C3a anaphylatoxin chemotactic receptor-like [K04009]
C5 (104636219): complement C5 [K03994]
C5AR1 (104638650): C5a anaphylatoxin chemotactic receptor 1-like [K04010]
CCK (104631458): cholecystokinin [K05226]
CCKAR (104639870): cholecystokinin receptor type A [K04194]
EDN1 (104638449): endothelin-1 [K16366]
EDN2 (104643036): endothelin-2-like [K16367]
EDNRA (104636172): endothelin-1 receptor isoform X1 [K04197]
104643156: endothelin B receptor-like [K04198]
EDNRB (104635029): endothelin B receptor [K04198]
GAL (104631498): galanin peptides isoform X1 [K05244]
GALR1 (104640697): galanin receptor type 1 [K04230]
104634608: galanin receptor type 1-like [K04230]
104631291: galanin receptor type 2-like [K04231]
GALR2 (104642848): galanin receptor type 2 [K04231]
GALR3 (104632387): galanin receptor type 2-like [K04232]
GHRL (104631027): appetite-regulating hormone [K05254]
GHSR (104637431): growth hormone secretagogue receptor type 1 [K04284]
104637869: growth hormone secretagogue receptor type 1-like [K04284]
MC2R (104639410): LOW QUALITY PROTEIN: adrenocorticotropic hormone receptor [K04200]
MC3R (104639298): melanocortin receptor 3 [K04201]
MC4R (104639190): melanocortin receptor 4 [K04202]
MC5R (104639400): melanocortin receptor 5 [K04203]
MLN (104634236): promotilin [K05265]
MLNR (104639984): motilin receptor [K05266]
NMU (104643522): neuromedin-U [K05249]
NMUR1 (104641429): neuromedin-U receptor 1 [K05052]
NMUR2 (104643359): neuromedin-U receptor 2 [K05053]
NPVF (104641505): pro-FMRFamide-related neuropeptide VF [K25692]
NPFFR1 (104640174): neuropeptide FF receptor 1 [K04240]
NPFFR2 (104638477): neuropeptide FF receptor 2-like [K08375]
NPS (104635537): LOW QUALITY PROTEIN: neuropeptide S [K25691]
NPSR1 (104634104): neuropeptide S receptor [K08376]
NPY (104639770): pro-neuropeptide Y [K05232]
NPY1R (104632664): neuropeptide Y receptor type 1 [K04204]
104636382: neuropeptide Y receptor type 2-like [K04205]
NPY2R (104635799): neuropeptide Y receptor type 2 [K04205]
104638185: neuropeptide Y receptor type 4-like [K04206]
NPY5R (104638149): neuropeptide Y receptor type 5 [K04207]
104641362: neuropeptide Y receptor type 6-like [K04208]
GPR83 (104636144): probable G-protein coupled receptor 83 [K04210]
104636710: probable G-protein coupled receptor 83 [K04210]
104639454: probable G-protein coupled receptor 83 [K04210]
NPBWR1 (104643450): neuropeptides B/W receptor type 1 [K05268]
NPBWR2 (104641530): neuropeptides B/W receptor type 2 [K08377]
NTS (104631274): neurotensin/neuromedin N [K05235]
PENK (104631819): LOW QUALITY PROTEIN: proenkephalin-A-B-like [K18832]
OPRD1 (104640828): delta-type opioid receptor [K04213]
OPRK1 (104642250): kappa-type opioid receptor [K04214]
OPRM1 (104637395): mu-type opioid receptor [K04215]
OPRL1 (104641529): nociceptin receptor [K04216]
QRFPR (104639489): pyroglutamylated RFamide peptide receptor [K08378]
HCRT (104641623): orexin [K05246]
HCRTR2 (104638682): orexin receptor type 2-like [K04239]
OXT (104634622): LOW QUALITY PROTEIN: oxytocin-neurophysin 1 [K05243]
OXTR (104642910): oxytocin receptor [K04229]
SST (104640313): somatostatin [K05237]
CORT (104644194): somatostatin-2-like [K05238]
SSTR1 (104639058): somatostatin receptor type 1 [K04217]
SSTR2 (104631505): somatostatin receptor type 2 [K04218]
SSTR3 (104633678): somatostatin receptor type 3 [K04219]
SSTR5 (104638843): somatostatin receptor type 5 [K04221]
TAC1 (104634906): protachykinin-1 [K05239]
TACR1 (104635613): substance-P receptor [K04222]
TACR2 (104636350): substance-K receptor [K04223]
TACR3 (104629437): neuromedin-K receptor [K04224]
UTS2 (104643530): urotensin-2 [K05248]
UTS2B (104637907): urotensin-2B [K24267]
104635983: LOW QUALITY PROTEIN: urotensin-2 receptor-like [K04241]
UTS2R (104632028): urotensin-2 receptor [K04241]
AVPR1B (104635347): vasopressin V1b receptor-like [K04227]
104637229: [Arg8]-vasotocin receptor-like [K04228]
F2 (104637160): prothrombin [K01313; EC 3.4.21.5]
104633746: LOW QUALITY PROTEIN: mast cell protease 1A-like [K01319; EC 3.4.21.20]
GZMA (104629778): granzyme A-like [K01352; EC 3.4.21.78]
104641632: LOW QUALITY PROTEIN: plasminogen-like [K01315; EC 3.4.21.7]
104641633: plasminogen-like [K01315; EC 3.4.21.7]
104632159: putative trypsin-6 [K01312; EC 3.4.21.4]
104631817: LOW QUALITY PROTEIN: trypsin I-P38-like [K01312; EC 3.4.21.4]
F2R (104639488): proteinase-activated receptor 1 [K03914]
F2RL1 (104636159): proteinase-activated receptor 2 [K04234]
F2RL2 (104635019): proteinase-activated receptor 3 [K04235]
F2RL3 (104631530): proteinase-activated receptor 4 [K04236]
PRLH (104636630): prolactin-releasing peptide [K05269]
104633991: prolactin-releasing peptide receptor-like [K04314]
PRLHR (104643327): prolactin-releasing peptide receptor [K04314]
PMCH (104633772): pro-MCH [K05229]
104641040: melanin-concentrating hormone receptor 1-like [K04320]
104641907: melanin-concentrating hormone receptor 1-like [K04320]
MCHR2 (104633895): melanin-concentrating hormone receptor 2 [K05054]
FSHB (104633358): follitropin subunit beta [K05250]
CGA (104635521): glycoprotein hormones alpha chain isoform X1 [K08522]
FSHR (104636990): follicle-stimulating hormone receptor [K04247]
LHCGR (104643025): lutropin-choriogonadotropic hormone receptor [K04248]
TSHB (104631444): thyrotropin subunit beta [K05251]
GPHB5 (104637509): glycoprotein hormone beta-5 [K25484]
TSHR (104637530): thyrotropin receptor [K04249]
PTGER3 (104642229): prostaglandin E2 receptor EP3 subtype [K04260]
PTGER4 (104630352): prostaglandin E2 receptor EP4 subtype [K04261]
PTGFR (104639780): prostaglandin F2-alpha receptor isoform X1 [K04262]
TBXA2R (104643910): thromboxane A2 receptor [K04264]
ADORA1 (104631344): adenosine receptor A1 [K04265]
ADORA2A (104631392): adenosine receptor A2a [K04266]
ADORA2B (104640508): adenosine receptor A2b [K04267]
104631119: adenosine receptor A3-like [K04268]
ADORA3 (104639955): adenosine receptor A3 [K04268]
P2RY2 (104642888): P2Y purinoceptor 2 [K04269]
104637002: P2Y purinoceptor 1-like [K04270]
P2RY1 (104631615): P2Y purinoceptor 1 [K04270]
P2RY4 (104642930): P2Y purinoceptor 4 [K04271]
P2RY6 (104643298): P2Y purinoceptor 6 [K04272]
LPAR6 (104642852): lysophosphatidic acid receptor 6 [K04273]
104640290: lysophosphatidic acid receptor 6-like [K04273]
P2RY10 (104642364): putative P2Y purinoceptor 10 [K04274]
104638458: putative P2Y purinoceptor 10 [K04274]
P2RY14 (104642666): P2Y purinoceptor 14 [K04299]
P2RY8 (104631093): P2Y purinoceptor 8 [K08386]
P2RY13 (104637398): P2Y purinoceptor 13 [K08388]
104634699: G-protein coupled receptor 35-like [K04276]
104634707: G-protein coupled receptor 35-like [K04276]
CNR1 (104643547): cannabinoid receptor 1 isoform X1 [K04277]
CNR2 (104629491): cannabinoid receptor 2 [K04278]
PTAFR (104643989): platelet-activating factor receptor [K04279]
GNRH1 (104636919): progonadoliberin-1 [K05252]
GNRHR (104632340): gonadotropin-releasing hormone receptor [K04280]
TRH (104631128): thyrotropin releasing hormone [K05253]
104631977: thyrotropin-releasing hormone receptor-like [K04282]
TRHR (104634564): thyrotropin-releasing hormone receptor [K04282]
GPR50 (104632436): melatonin receptor type 1C [K04285]
MTNR1A (104633884): melatonin receptor type 1A [K04285]
MTNR1B (104630884): melatonin receptor type 1B [K04286]
LPAR1 (104634297): lysophosphatidic acid receptor 1 [K04289]
LPAR2 (104637652): lysophosphatidic acid receptor 2 [K04291]
LPAR3 (104641664): lysophosphatidic acid receptor 3 [K04294]
LPAR4 (104642363): lysophosphatidic acid receptor 4 [K04275]
S1PR1 (104638788): sphingosine 1-phosphate receptor 1 [K04288]
S1PR2 (104635975): sphingosine 1-phosphate receptor 2 [K04292]
S1PR3 (104634660): sphingosine 1-phosphate receptor 3 [K04290]
S1PR4 (104633745): sphingosine 1-phosphate receptor 4 [K04293]
104641350: leukotriene B4 receptor 1-like [K04296]
MAS1 (104636216): proto-oncogene Mas [K04303]
INSL5 (104637325): insulin-like peptide INSL5 [K22001]
RXFP1 (104632980): relaxin receptor 1 [K04306]
RXFP3 (104636997): relaxin-3 receptor 1 [K08397]
CYSLTR1 (104635369): cysteinyl leukotriene receptor 1 [K04322]
CYSLTR2 (104636800): cysteinyl leukotriene receptor 2 [K04323]
104631337: calcitonin isoform X1 [K12332]
IAPP (104635206): islet amyloid polypeptide [K08039]
CALCR (104636715): calcitonin receptor [K04576]
CALCRL (104632957): calcitonin gene-related peptide type 1 receptor [K04577]
CRH (104631844): corticoliberin [K05256]
UCN3 (104641523): urocortin-3 [K05257]
CRHR1 (104636334): corticotropin-releasing factor receptor 1 [K04578]
CRHR2 (104635151): corticotropin-releasing factor receptor 2-like [K04579]
GIP (104629305): gastric inhibitory polypeptide [K05258]
104634302: exendin-3-like [K05259]
GCG (104635990): glucagon [K05259]
GLP1R (104634323): glucagon-like peptide 1 receptor [K04581]
GLP2R (104638612): glucagon-like peptide 2 receptor [K04582]
GHRHR (104642861): growth hormone-releasing hormone receptor [K04584]
PTH (104629377): parathyroid hormone [K05261]
104639040: parathyroid hormone/parathyroid hormone-related peptide receptor-like [K04585]
PTH1R (104635171): parathyroid hormone/parathyroid hormone-related peptide receptor [K04585]
ADCYAP1R1 (104640977): pituitary adenylate cyclase-activating polypeptide type I receptor [K04587]
104636052: secretin receptor-like [K04588]
SCTR (104630404): secretin receptor [K04588]
VIP (104639205): VIP peptides-like [K05264]
104633697: vasoactive intestinal polypeptide receptor 1-like [K04589]
VIPR1 (104634085): vasoactive intestinal polypeptide receptor 1 [K04589]
104639448: vasoactive intestinal polypeptide receptor 1-like [K04589]
VIPR2 (104639946): vasoactive intestinal polypeptide receptor 2 [K04590]
GRM1 (104632761): metabotropic glutamate receptor 1 [K04603]
GRM2 (104643867): metabotropic glutamate receptor 2 [K04605]
104634785: metabotropic glutamate receptor 3 [K04606]
GRM7 (104634454): metabotropic glutamate receptor 7 [K04609]
GRM8 (104642441): LOW QUALITY PROTEIN: metabotropic glutamate receptor 8-like [K04610]
GABBR1 (104637651): LOW QUALITY PROTEIN: gamma-aminobutyric acid type B receptor subunit 1 [K04615]
GPR156 (104636645): probable G-protein coupled receptor 156 [K04617]
PAQR6 (104642258): LOW QUALITY PROTEIN: progestin and adipoQ receptor family member 6-like [K26169]
GRIN1 (104634341): glutamate receptor ionotropic, NMDA 1 [K05208]
GRIN2A (104639328): glutamate receptor ionotropic, NMDA 2A [K05209]
GRIN2B (104642776): LOW QUALITY PROTEIN: glutamate receptor ionotropic, NMDA 2B [K05210]
GRIN3A (104643822): glutamate receptor ionotropic, NMDA 3A [K05213]
GABRA1 (104632909): gamma-aminobutyric acid receptor subunit alpha-1 [K05175]
GABRA6 (104643343): gamma-aminobutyric acid receptor subunit alpha-6 [K05175]
GABRA5 (104643360): gamma-aminobutyric acid receptor subunit alpha-5 [K05175]
GABRA4 (104630925): gamma-aminobutyric acid receptor subunit alpha-4 [K05175]
GABRA2 (104629673): gamma-aminobutyric acid receptor subunit alpha-2 [K05175]
104639917: gamma-aminobutyric acid receptor subunit alpha-3-like [K05175]
GABRB2 (104636082): gamma-aminobutyric acid receptor subunit beta-2-like [K05181]
GABRB3 (104634152): gamma-aminobutyric acid receptor subunit beta-3 isoform X1 [K05181]
GABRD (104630595): gamma-aminobutyric acid receptor subunit delta isoform X1 [K05184]
104630546: gamma-aminobutyric acid receptor subunit gamma-4 [K05185]
GABRG1 (104631244): gamma-aminobutyric acid receptor subunit gamma-1-like [K05186]
GABRG3 (104642748): gamma-aminobutyric acid receptor subunit gamma-3-like [K05186]
GABRG2 (104643503): gamma-aminobutyric acid receptor subunit gamma-2 [K05186]
GABRP (104642107): gamma-aminobutyric acid receptor subunit pi isoform X1 [K05189]
104637928: gamma-aminobutyric acid receptor subunit pi-like [K05189]
GABRR2 (104636460): gamma-aminobutyric acid receptor subunit rho-2 [K05190]
GABRR1 (104636588): gamma-aminobutyric acid receptor subunit rho-1 [K05190]
GABRR3 (104630048): gamma-aminobutyric acid receptor subunit rho-3 [K05190]
104642399: gamma-aminobutyric acid receptor subunit beta-4 [K05192]
LYPD6 (104642046): ly6/PLAUR domain-containing protein 6 [K25367]
LYPD6B (104630170): ly6/PLAUR domain-containing protein 6B [K25368]
CHRNA1 (104633154): acetylcholine receptor subunit alpha isoform X1 [K04803]
CHRNA2 (104638376): neuronal acetylcholine receptor subunit alpha-2 [K04804]
CHRNA3 (104640035): LOW QUALITY PROTEIN: neuronal acetylcholine receptor subunit alpha-3 [K04805]
CHRNA4 (104639041): neuronal acetylcholine receptor subunit alpha-4 [K04806]
CHRNA5 (104640036): LOW QUALITY PROTEIN: neuronal acetylcholine receptor subunit alpha-5 [K04807]
CHRNA6 (104640683): neuronal acetylcholine receptor subunit alpha-6 [K04808]
104637168: neuronal acetylcholine receptor subunit alpha-7-like [K04809]
CHRFAM7A (104629754): neuronal acetylcholine receptor subunit alpha-7 [K04809]
CHRNA9 (104632093): neuronal acetylcholine receptor subunit alpha-9 isoform X1 [K04810]
104643557: neuronal acetylcholine receptor subunit alpha-10-like [K04811]
CHRNB3 (104633164): neuronal acetylcholine receptor subunit beta-3 [K04814]
CHRNB4 (104636197): neuronal acetylcholine receptor subunit beta-4 [K04815]
CHRND (104642665): LOW QUALITY PROTEIN: acetylcholine receptor subunit delta-like [K04816]
CHRNG (104629361): acetylcholine receptor subunit gamma [K04818]
P2RX1 (104639383): P2X purinoceptor 1 [K05215]
P2RX4 (104629743): P2X purinoceptor 4 [K05218]
P2RX5 (104634760): P2X purinoceptor 5 isoform X1 [K05219]
P2RX7 (104638610): LOW QUALITY PROTEIN: P2X purinoceptor 7 [K05220]
P2RX6 (104638404): P2X purinoceptor 6-like [K05221]
GRIA1 (104638506): glutamate receptor 1 isoform X1 [K05197]
GRIA2 (104630550): glutamate receptor 2 [K05198]
GRIA3 (104636874): glutamate receptor 3-like [K05199]
GRIA4 (104637463): glutamate receptor 4 [K05200]
GRIK1 (104642810): glutamate receptor ionotropic, kainate 1 [K05201]
GRIK4 (104639366): glutamate receptor ionotropic, kainate 4 [K05204]
GRID2 (104639341): glutamate receptor ionotropic, delta-2 [K05207]
GLRA1 (104639724): glycine receptor subunit alpha-1 [K05193]
GLRA3 (104637181): glycine receptor subunit alpha-3 [K05195]
GLRB (104642817): glycine receptor subunit beta isoform X1 [K05196]
TRPV1 (104641109): transient receptor potential cation channel subfamily V member 1 [K05222]
TSPO (104633197): translocator protein [K05770]
TSPO2 (104643412): translocator protein 2 [K05770]
104640551: glucocorticoid receptor-like [K05771]
NR3C1 (104633144): glucocorticoid receptor [K05771]
104633778: somatotropin [K05438]
GHR (104638524): growth hormone receptor [K05080]
THRB (104637830): thyroid hormone receptor beta isoform X1 [K08362]
LEPR (104634118): leptin receptor [K05062]
PRL (104635819): prolactin [K05439]
104637087: prolactin receptor-like [K05081]
PRLR (104631741): prolactin receptor [K05081]
TMEM97 (104631568): transmembrane protein 97 [K26171]

[Compounds on the reference map, across all species]
ATP; ADP; UDP; L-Glutamate; Glycine; L-Aspartate; UTP; beta-Alanine; Adenosine; Taurine; 4-Aminobutanoate; Histamine; Tryptamine; Progesterone; Tyramine; L-Cysteate; L-Noradrenaline; Prostaglandin E2; Prostaglandin F2alpha; 1-Acyl-sn-glycerol 3-phosphate; Prostaglandin D2; Cortisol; Serotonin; L-Adrenaline; Sphinganine 1-phosphate; Prostaglandin I2; Morphine; Melatonin; Thyroxine; Acetylcholine; Leukotriene B4; Leukotriene C4; Thromboxane A2; Triiodothyronine; Dopamine; Octopamine; 2-Acetyl-1-alkyl-sn-glycero-3-phosphocholine; Porphyrin; Leukotriene D4; Leukotriene E4; Sphingosine 1-phosphate; Lipoxin A4; Calcitonin; Anandamide; N-Acetylaspartylglutamate; N-Arachidonyldopamine; N-Oleoyldopamine; 2-Arachidonoylglycerol; Endomorphin-1; Endomorphin-2; Bombesin; L-Homocysteic acid; Palmitoylethanolamide
